Organism: Magnolia biondii
Source: MapMan bin assignment (PLAZA 5.0)

Component MED6 (1):
MBI01_g35895_MAGBIO

Component MED30 (2):
MBI07_g28244_MAGBIO, MBI05_g22043_MAGBIO

Component MED8 (2):
MBI13_g34036_MAGBIO, MBI13_g01743_MAGBIO

Component MED11 (1):
MBI19_g29445_MAGBIO

Component MED18 (1):
MBI01_g22964_MAGBIO

Component MED19 (5):
MBI04_g12639_MAGBIO, MBI11_g02883_MAGBIO, MBI15_g34615_MAGBIO, MBI18_g11214_MAGBIO, MBI18_g32438_MAGBIO

Component MED20 (1):
MBI13_g11335_MAGBIO

Component MED28 (1):
MBI18_g24865_MAGBIO

MapMan bin: RNA biosynthesis > RNA polymerase II-dependent transcription > transcription co-activation > MEDIATOR complex > head module
Identifier: 15.3.4.4.1
Parent bin: RNA biosynthesis > RNA polymerase II-dependent transcription > transcription co-activation > MEDIATOR complex
Child terms with annotated genes: RNA biosynthesis > RNA polymerase II-dependent transcription > transcription co-activation > MEDIATOR complex > head module > component MED6 (1); RNA biosynthesis > RNA polymerase II-dependent transcription > transcription co-activation > MEDIATOR complex > head module > component MED30 (2); RNA biosynthesis > RNA polymerase II-dependent transcription > transcription co-activation > MEDIATOR complex > head module > component MED8 (2); RNA biosynthesis > RNA polymerase II-dependent transcription > transcription co-activation > MEDIATOR complex > head module > component MED11 (1); RNA biosynthesis > RNA polymerase II-dependent transcription > transcription co-activation > MEDIATOR complex > head module > component MED18 (1); RNA biosynthesis > RNA polymerase II-dependent transcription > transcription co-activation > MEDIATOR complex > head module > component MED19 (5); RNA biosynthesis > RNA polymerase II-dependent transcription > transcription co-activation > MEDIATOR complex > head module > component MED20 (1); RNA biosynthesis > RNA polymerase II-dependent transcription > transcription co-activation > MEDIATOR complex > head module > component MED28 (1)
